One subsystem of AGORA2 Klebsiella pneumoniae ERR2221118, a genome-scale metabolic model of Klebsiella pneumoniae ERR2221118, version 2.01: 5 reactions.
Reactions are grouped by the subsystem they have in other AGORA2 strains.

1. H+/K+ Gastric/Non-Gastric P-ATPase And ABC ATPase, periplasmatic, EC 3.6.3.10, 3.6.3.12
   ATP [cytoplasm] + H2O [cytoplasm] + potassium [periplasm] → ADP [cytoplasm] + H+ [periplasm] + potassium [cytoplasm] + phosphate [cytoplasm]

2. Beta-2-1 fructan degradation, extracellular, periplasmatic
   2 H2O + Kestose (2 fru, 1 glc inulin-type fructo-oligosaccharide) → 2 D-Fructose + D-glucose  (periplasm)

3. Beta-2-1 fructan degradation, extracellular, periplasmatic
   4 H2O + Kestopentaose (4 fru, 1 glc inulin-type fructo-oligosaccharide) → 4 D-Fructose + D-glucose  (periplasm)

4. Beta-2-1 fructan degradation, extracellular, periplasmatic
   3 H2O + Kestotetraose (3 fru, 1 glc inulin-type fructo-oligosaccharide) → 3 D-Fructose + D-glucose  (periplasm)

5. NAD(P) transhydrogenase, periplasmatic, EC 1.6.1.1
   2 H+ [periplasm] + NADH [cytoplasm] + NADP+ [cytoplasm] → 2 H+ [cytoplasm] + NAD+ [cytoplasm] + NADPH [cytoplasm]

Subsystem: Drug metabolism